One subsystem of Vibrio-natriegens-ATCC_14048-M9 (27410/27410-2020-group-project-group-7_vibrio-natriegens), a genome-scale metabolic model of Vibrio natriegens NBRC 15636 = ATCC 14048 = DSM 759: 16 reactions and 30 genes.
The model file names no subsystems; reactions are grouped by the subsystem or pathway that their identifiers have in BiGG, VMH, KEGG or MetaCyc, so a group may be only a fragment of its pathway.

reaction | equation | compartment | EC | gene rule | PMID
Acetate kinase | Acetate + ATP <-> Acetyl phosphate + ADP | cytosol | 2.7.2.15 | WP_014232519.1 or WP_020333042.1 or WP_020336024.1 | -
Phosphotransacetylase | Acetyl-CoA + Phosphate <-> Acetyl phosphate + CoA | cytosol | 2.3.1.8 | WP_014232520.1 or WP_020335188.1 | -
Acetyl-CoA synthetase | Acetate + ATP + CoA -> Acetyl-CoA + AMP + Diphosphate | cytosol | 6.2.1.1 | WP_020334974.1 or WP_020335274.1 or WP_020336224.1 | -
Acetaldehyde dehydrogenase (acetylating) | Acetaldehyde + CoA + NAD+ <-> Acetyl-CoA + H+ + NADH | cytosol | 1.2.1.10 | WP_014232554.1 or WP_020333215.1 or WP_020335343.1 | -
Acetaldehyde dehydrogenase | Acetyl-CoA + 2 H+ + 2 NADH -> CoA + Ethanol + 2 NAD+ | cytosol | - | WP_014232554.1 | -
Alcohol dehydrogenase (ethanol) | Ethanol + NAD+ <-> Acetaldehyde + H+ + NADH | cytosol | 1.1.1.71 | WP_014232554.1 or WP_020333586.1 or WP_020335086.1 or WP_020335258.1 or WP_020336027.1 or WP_020336063.1 | -
Alcohol dehydrogenase  reverse rxn  acetaldehyde   ethanol | Acetaldehyde + H+ + NADH -> Ethanol + NAD+ | cytosol | 1.1.1.71 | WP_020333586.1 or WP_020335258.1 | -
Aldose reductase (acetol) | Acetol + H+ + NADPH -> (S)-Propane-1,2-diol + NADP+ | cytosol | - | - | -
(S)-Malate:(acceptor) oxidoreductase | FAD + L-Malate -> FADH2 + Oxaloacetate | cytosol | 1.1.5.4 | WP_020333856.1 | -
Oxaloacetate decarboxylase | H+ + Oxaloacetate -> CO2 + Pyruvate | cytosol | 4.1.1.3 | WP_020336248.1 or (WP_020333958.1 and WP_020333959.1) | -
D-lactate dehydrogenase | D-Lactate + NAD+ <-> H+ + NADH + Pyruvate | cytosol | 1.1.1.28 | WP_020334627.1 or WP_020334824.1 | -
Pyruvate formate lyase | CoA + Pyruvate -> Acetyl-CoA + Formate | cytosol | 2.3.1.54 | WP_014230835.1 or WP_014231297.1 or WP_020332855.1 or (WP_014230835.1 and WP_014231297.1) or (WP_014231297.1 and WP_020332855.1) or (WP_014230835.1 and WP_014231297.1 and WP_020332855.1) | -
Pyruvate flavodoxin oxidoreductase | CoA + H+ + Pyruvate + Flavodoxin (oxidized) - obsolete -> Acetyl-CoA + CO2 + Flavodoxin (reduced) - obsolete | cytosol | 1.2.7.-, 1.2.7.1 | WP_014230674.1 or WP_014230845.1 or WP_014231139.1 or WP_020333981.1 | -
Pyruvate synthase | CoA + 2 Flavodoxin semi oxidized + Pyruvate -> Acetyl-CoA + CO2 + 2 Flavodoxin reduced + H+ | cytosol | - | WP_014230845.1 or WP_014231139.1 | -
D-Lactaldehyde NAD+ oxidoreductase (glutathione-formylating) | Reduced glutathione + D-Lactaldehyde + NAD+ <-> H+ + (R)-S-Lactoylglutathione + NADH | cytosol | - | WP_020336063.1 | -
Sodium transport out via ABC system | ATP [cytosol] + H2O [cytosol] + Sodium [cytosol] -> ADP [cytosol] + H+ [cytosol] + Phosphate [cytosol] + Sodium [extracellular space] | several | 3.6.3.15, 3.6.3.7 | WP_020335327.1 | -

Genes: WP_014232554.1, WP_020333215.1, WP_020335343.1, WP_014232519.1, WP_020333042.1, WP_020336024.1, WP_020334974.1, WP_020335274.1, WP_020336224.1, WP_020333586.1, WP_020335258.1, WP_020335086.1, WP_020336027.1, WP_020336063.1, WP_020333856.1, WP_020334627.1, WP_020334824.1, WP_020335327.1, WP_020336248.1, WP_020333958.1, WP_020333959.1, WP_014230835.1, WP_014231297.1, WP_020332855.1, WP_014230674.1, WP_014230845.1, WP_014231139.1, WP_020333981.1, WP_014232520.1, WP_020335188.1

Subsystem: Pyruvate metabolism